Path2Models BMID000000142791: beta-Alanine metabolism
Organism: Natrinema sp. (strain J7-2)
2 reactions and 2 genes.
The model assigns no subsystems; reactions are grouped by the KEGG pathway of their KEGG reaction, so a group may be only a fragment of its pathway. Arrows are two-way because the pipeline did not curate directions.

1. beta-alanine:2-oxoglutarate aminotransferase (MNXR32735_i), EC 2.6.1.19, 2.6.1.55
   3-oxopropanoate + L-glutamate <-> beta-alanine zwitterion + 2-oxoglutarate  (intracellular)
   Genes: NJ7G_1940 or NJ7G_1943

2. L-Alanine:3-oxopropanoate aminotransferase (MNXR738_i), EC 2.6.1.18
   3-oxopropanoate + L-alanine zwitterion <-> beta-alanine zwitterion + pyruvate  (intracellular)
   Genes: NJ7G_1940 or NJ7G_1943

Genes: NJ7G_1940, NJ7G_1943